A KEGG organism pathway
Organism: Chelonia mydas (green sea turtle) (Eukaryotes > Animals > Reptiles > Testudines)
Derived from the reference map by orthology, which does not show that the pathway is active here.

Reaction sequence 1:
1) Acetyl-[acyl-carrier protein] + Malonyl-[acyl-carrier protein] => Acetoacetyl-[acp]. Acetyl-[acyl-carrier protein] + Malonyl-[acyl-carrier protein] <=> Acetoacetyl-[acp] + CO2 + Acyl-carrier protein (R04355, EC 2.3.1.179, 2.3.1.85). Catalysed by fatty acid synthase, animal type: FASN (102933656); 3-oxoacyl-[acyl-carrier-protein] synthase II: OXSM (102929849).
2) Acetoacetyl-[acp] <=> (3R)-3-Hydroxybutanoyl-[acyl-carrier protein]. (3R)-3-Hydroxybutanoyl-[acyl-carrier protein] + NADP+ <=> Acetoacetyl-[acp] + NADPH + H+ (R04533, EC 2.3.1.85, 1.1.1.-). Catalysed by fatty acid synthase, animal type: FASN; carbonyl reductase 4 / 3-oxoacyl-[acyl-carrier protein] reductase beta subunit: CBR4 (102931938).
3) (3R)-3-Hydroxybutanoyl-[acyl-carrier protein] <=> But-2-enoyl-[acyl-carrier protein]. (3R)-3-Hydroxybutanoyl-[acyl-carrier protein] <=> But-2-enoyl-[acyl-carrier protein] + H2O (R04428, EC 2.3.1.85, 4.2.1.-). Catalysed by fatty acid synthase, animal type: FASN; 3-hydroxyacyl-thioester dehydratase, animal type: HTD2 (114020856).
4) But-2-enoyl-[acyl-carrier protein] <=> Butyryl-[acp]. Butyryl-[acp] + NADP+ <=> But-2-enoyl-[acyl-carrier protein] + NADPH + H+ (R04430, EC 2.3.1.85, 1.3.1.-). Catalysed by fatty acid synthase, animal type: FASN; mitochondrial enoyl-[acyl-carrier protein] reductase / trans-2-enoyl-CoA reductase: MECR (102931172).
5) Butyryl-[acp] + Malonyl-[acyl-carrier protein] => 3-Oxohexanoyl-[acp]. Butyryl-[acp] + Malonyl-[acyl-carrier protein] <=> 3-Oxohexanoyl-[acp] + CO2 + Acyl-carrier protein (R04952, EC 2.3.1.179, 2.3.1.85). Catalysed by fatty acid synthase, animal type: FASN; 3-oxoacyl-[acyl-carrier-protein] synthase II: OXSM.
6) 3-Oxohexanoyl-[acp] <=> (3R)-3-Hydroxyhexanoyl-[acyl-carrier protein]. (3R)-3-Hydroxyhexanoyl-[acyl-carrier protein] + NADP+ <=> 3-Oxohexanoyl-[acp] + NADPH + H+ (R04953, EC 2.3.1.85, 1.1.1.-). Catalysed by fatty acid synthase, animal type: FASN; carbonyl reductase 4 / 3-oxoacyl-[acyl-carrier protein] reductase beta subunit: CBR4.
7) (3R)-3-Hydroxyhexanoyl-[acyl-carrier protein] <=> trans-Hex-2-enoyl-[acp]. (3R)-3-Hydroxyhexanoyl-[acyl-carrier protein] <=> trans-Hex-2-enoyl-[acp] + H2O (R04954, EC 2.3.1.85, 4.2.1.-). Catalysed by fatty acid synthase, animal type: FASN; 3-hydroxyacyl-thioester dehydratase, animal type: HTD2.
8) trans-Hex-2-enoyl-[acp] <=> Hexanoyl-[acp]. Hexanoyl-[acp] + NADP+ <=> trans-Hex-2-enoyl-[acp] + NADPH + H+ (R04956, EC 2.3.1.85, 1.3.1.-). Catalysed by fatty acid synthase, animal type: FASN; mitochondrial enoyl-[acyl-carrier protein] reductase / trans-2-enoyl-CoA reductase: MECR.
9) Hexanoyl-[acp] + Malonyl-[acyl-carrier protein] => 3-Oxooctanoyl-[acp]. Hexanoyl-[acp] + Malonyl-[acyl-carrier protein] <=> 3-Oxooctanoyl-[acp] + CO2 + Acyl-carrier protein (R04957, EC 2.3.1.179, 2.3.1.85). Catalysed by fatty acid synthase, animal type: FASN; 3-oxoacyl-[acyl-carrier-protein] synthase II: OXSM.
10) 3-Oxooctanoyl-[acp] <=> (3R)-3-Hydroxyoctanoyl-[acyl-carrier protein]. (3R)-3-Hydroxyoctanoyl-[acyl-carrier protein] + NADP+ <=> 3-Oxooctanoyl-[acp] + NADPH + H+ (R04536, EC 2.3.1.85, 1.1.1.-). Catalysed by fatty acid synthase, animal type: FASN; carbonyl reductase 4 / 3-oxoacyl-[acyl-carrier protein] reductase beta subunit: CBR4.
11) (3R)-3-Hydroxyoctanoyl-[acyl-carrier protein] <=> trans-Oct-2-enoyl-[acp]. (3R)-3-Hydroxyoctanoyl-[acyl-carrier protein] <=> trans-Oct-2-enoyl-[acp] + H2O (R04537, EC 2.3.1.85, 4.2.1.-). Catalysed by fatty acid synthase, animal type: FASN; 3-hydroxyacyl-thioester dehydratase, animal type: HTD2.
12) trans-Oct-2-enoyl-[acp] <=> Octanoyl-[acp]. Octanoyl-[acp] + NADP+ <=> trans-Oct-2-enoyl-[acp] + NADPH + H+ (R04959, EC 2.3.1.85, 1.3.1.-). Catalysed by fatty acid synthase, animal type: FASN; mitochondrial enoyl-[acyl-carrier protein] reductase / trans-2-enoyl-CoA reductase: MECR.
13) Octanoyl-[acp] + Malonyl-[acyl-carrier protein] => 3-Oxodecanoyl-[acp]. Octanoyl-[acp] + Malonyl-[acyl-carrier protein] <=> 3-Oxodecanoyl-[acp] + CO2 + Acyl-carrier protein (R04960, EC 2.3.1.179, 2.3.1.85). Catalysed by fatty acid synthase, animal type: FASN; 3-oxoacyl-[acyl-carrier-protein] synthase II: OXSM.
14) 3-Oxodecanoyl-[acp] <=> (3R)-3-Hydroxydecanoyl-[acyl-carrier protein]. (3R)-3-Hydroxydecanoyl-[acyl-carrier protein] + NADP+ <=> 3-Oxodecanoyl-[acp] + NADPH (R04534, EC 2.3.1.85, 1.1.1.-). Catalysed by fatty acid synthase, animal type: FASN; carbonyl reductase 4 / 3-oxoacyl-[acyl-carrier protein] reductase beta subunit: CBR4.
15) (3R)-3-Hydroxydecanoyl-[acyl-carrier protein] <=> trans-Dec-2-enoyl-[acp]. (3R)-3-Hydroxydecanoyl-[acyl-carrier protein] <=> trans-Dec-2-enoyl-[acp] + H2O (R04535, EC 2.3.1.85, 4.2.1.-). Catalysed by fatty acid synthase, animal type: FASN; 3-hydroxyacyl-thioester dehydratase, animal type: HTD2.
16) trans-Dec-2-enoyl-[acp] <=> Decanoyl-[acp]. Decanoyl-[acp] + NADP+ <=> trans-Dec-2-enoyl-[acp] + NADPH + H+ (R04962, EC 2.3.1.85, 1.3.1.-). Catalysed by fatty acid synthase, animal type: FASN; mitochondrial enoyl-[acyl-carrier protein] reductase / trans-2-enoyl-CoA reductase: MECR.
17) Decanoyl-[acp] + Malonyl-[acyl-carrier protein] => 3-Oxododecanoyl-[acp]. Decanoyl-[acp] + Malonyl-[acyl-carrier protein] <=> 3-Oxododecanoyl-[acp] + CO2 + Acyl-carrier protein (R04963, EC 2.3.1.179, 2.3.1.85). Catalysed by fatty acid synthase, animal type: FASN; 3-oxoacyl-[acyl-carrier-protein] synthase II: OXSM.
18) 3-Oxododecanoyl-[acp] <=> (3R)-3-Hydroxydodecanoyl-[acyl-carrier protein]. (3R)-3-Hydroxydodecanoyl-[acyl-carrier protein] + NADP+ <=> 3-Oxododecanoyl-[acp] + NADPH + H+ (R04964, EC 2.3.1.85, 1.1.1.-). Catalysed by fatty acid synthase, animal type: FASN; carbonyl reductase 4 / 3-oxoacyl-[acyl-carrier protein] reductase beta subunit: CBR4.
19) (3R)-3-Hydroxydodecanoyl-[acyl-carrier protein] <=> trans-Dodec-2-enoyl-[acp]. (3R)-3-Hydroxydodecanoyl-[acyl-carrier protein] <=> trans-Dodec-2-enoyl-[acp] + H2O (R04965, EC 2.3.1.85, 4.2.1.-). Catalysed by fatty acid synthase, animal type: FASN; 3-hydroxyacyl-thioester dehydratase, animal type: HTD2.
20) trans-Dodec-2-enoyl-[acp] <=> Dodecanoyl-[acyl-carrier protein]. Dodecanoyl-[acyl-carrier protein] + NADP+ <=> trans-Dodec-2-enoyl-[acp] + NADPH + H+ (R04725, EC 2.3.1.85, 1.3.1.-). Catalysed by fatty acid synthase, animal type: FASN; mitochondrial enoyl-[acyl-carrier protein] reductase / trans-2-enoyl-CoA reductase: MECR.
21) Dodecanoyl-[acyl-carrier protein] + Malonyl-[acyl-carrier protein] => 3-Oxotetradecanoyl-[acp]. Dodecanoyl-[acyl-carrier protein] + Malonyl-[acyl-carrier protein] <=> 3-Oxotetradecanoyl-[acp] + CO2 + Acyl-carrier protein (R04726, EC 2.3.1.179, 2.3.1.85). Catalysed by fatty acid synthase, animal type: FASN; 3-oxoacyl-[acyl-carrier-protein] synthase II: OXSM.
22) 3-Oxotetradecanoyl-[acp] <=> (3R)-3-Hydroxytetradecanoyl-[acyl-carrier protein]. (3R)-3-Hydroxytetradecanoyl-[acyl-carrier protein] + NADP+ <=> 3-Oxotetradecanoyl-[acp] + NADPH + H+ (R04566, EC 2.3.1.85, 1.1.1.-). Catalysed by fatty acid synthase, animal type: FASN; carbonyl reductase 4 / 3-oxoacyl-[acyl-carrier protein] reductase beta subunit: CBR4.
23) (3R)-3-Hydroxytetradecanoyl-[acyl-carrier protein] <=> trans-Tetradec-2-enoyl-[acp]. (3R)-3-Hydroxytetradecanoyl-[acyl-carrier protein] <=> trans-Tetradec-2-enoyl-[acp] + H2O (R04568, EC 2.3.1.85, 4.2.1.-). Catalysed by fatty acid synthase, animal type: FASN; 3-hydroxyacyl-thioester dehydratase, animal type: HTD2.
24) trans-Tetradec-2-enoyl-[acp] <=> Tetradecanoyl-[acp]. Tetradecanoyl-[acp] + NADP+ <=> trans-Tetradec-2-enoyl-[acp] + NADPH + H+ (R04967, EC 2.3.1.85, 1.3.1.-). Catalysed by fatty acid synthase, animal type: FASN; mitochondrial enoyl-[acyl-carrier protein] reductase / trans-2-enoyl-CoA reductase: MECR.
25) Tetradecanoyl-[acp] + Malonyl-[acyl-carrier protein] => 3-Oxohexadecanoyl-[acp]. Tetradecanoyl-[acp] + Malonyl-[acyl-carrier protein] <=> 3-Oxohexadecanoyl-[acp] + CO2 + Acyl-carrier protein (R04968, EC 2.3.1.179, 2.3.1.85). Catalysed by fatty acid synthase, animal type: FASN; 3-oxoacyl-[acyl-carrier-protein] synthase II: OXSM.
26) 3-Oxohexadecanoyl-[acp] <=> (3R)-3-Hydroxypalmitoyl-[acyl-carrier protein]. (3R)-3-Hydroxypalmitoyl-[acyl-carrier protein] + NADP+ <=> 3-Oxohexadecanoyl-[acp] + NADPH + H+ (R04543, EC 2.3.1.85, 1.1.1.-). Catalysed by fatty acid synthase, animal type: FASN; carbonyl reductase 4 / 3-oxoacyl-[acyl-carrier protein] reductase beta subunit: CBR4.
27) (3R)-3-Hydroxypalmitoyl-[acyl-carrier protein] <=> trans-Hexadec-2-enoyl-[acp]. (3R)-3-Hydroxypalmitoyl-[acyl-carrier protein] <=> trans-Hexadec-2-enoyl-[acp] + H2O (R04544, EC 2.3.1.85, 4.2.1.-). Catalysed by fatty acid synthase, animal type: FASN; 3-hydroxyacyl-thioester dehydratase, animal type: HTD2.
28) trans-Hexadec-2-enoyl-[acp] <=> Hexadecanoyl-[acp]. Hexadecanoyl-[acp] + NADP+ <=> trans-Hexadec-2-enoyl-[acp] + NADPH + H+ (R04970, EC 2.3.1.85, 1.3.1.-). Catalysed by fatty acid synthase, animal type: FASN; mitochondrial enoyl-[acyl-carrier protein] reductase / trans-2-enoyl-CoA reductase: MECR.

Reaction sequence 2:
1) Acetyl-CoA <=> Malonyl-CoA. ATP + Acetyl-CoA + HCO3- <=> ADP + Orthophosphate + Malonyl-CoA (R00742, EC 6.4.1.2). Catalysed by acetyl-CoA carboxylase / biotin carboxylase 2: ACACB (102942822); acetyl-CoA carboxylase / biotin carboxylase 1: ACACA (102944285).
2) Malonyl-CoA => Malonyl-[acyl-carrier protein]. Malonyl-CoA + Acyl-carrier protein <=> CoA + Malonyl-[acyl-carrier protein] (R01626, EC 2.3.1.39, 2.3.1.85). Catalysed by [acyl-carrier-protein] S-malonyltransferase: MCAT (102938984); fatty acid synthase, animal type: FASN.
3) From the substrate of step 1: Acetyl-CoA => Acetyl-[acyl-carrier protein]. Acetyl-CoA + Acyl-carrier protein <=> CoA + Acetyl-[acyl-carrier protein] (R01624, EC 2.3.1.85). Catalysed by fatty acid synthase, animal type: FASN.
4) Acetyl-[acyl-carrier protein] + Malonyl-[acyl-carrier protein] => Acetoacetyl-[acp]. Reaction R04355 (FASN, OXSM), as in step 1 of reaction sequence 1.

Further reactions:
Hexadecanoic acid => Palmitoyl-CoA. ATP + Hexadecanoic acid + CoA <=> AMP + Palmitoyl-CoA + Diphosphate (R01280, EC 6.2.1.3). Catalysed by long-chain-fatty-acid---CoA ligase: ACSL1 (102931044), ACSL5 (102932722), ACSL6 (102933997), ACSL4 (102943277), ACSL3 (102945945); long-chain-fatty-acid---CoA ligase: ACSBG2 (102935821), ACSBG1 (102946949).
Acyl-[acyl-carrier protein] + Malonyl-[acyl-carrier protein] => 3-Oxoacyl-[acyl-carrier protein]. Acyl-[acyl-carrier protein] + Malonyl-[acyl-carrier protein] <=> 3-Oxoacyl-[acyl-carrier protein] + CO2 + Acyl-carrier protein (R02768, EC 2.3.1.179). Catalysed by 3-oxoacyl-[acyl-carrier-protein] synthase II: OXSM.
3-Oxoacyl-[acyl-carrier protein] <=> (3R)-3-Hydroxyacyl-[acyl-carrier protein]. (3R)-3-Hydroxyacyl-[acyl-carrier protein] + NADP+ <=> 3-Oxoacyl-[acyl-carrier protein] + NADPH + H+ (R02767, EC 1.1.1.-). Catalysed by carbonyl reductase 4 / 3-oxoacyl-[acyl-carrier protein] reductase beta subunit: CBR4.
(3R)-3-Hydroxyacyl-[acyl-carrier protein] <=> trans-2,3-Dehydroacyl-[acyl-carrier protein]. (3R)-3-Hydroxyacyl-[acyl-carrier protein] <=> trans-2,3-Dehydroacyl-[acyl-carrier protein] + H2O (R10208, EC 4.2.1.-). Catalysed by 3-hydroxyacyl-thioester dehydratase, animal type: HTD2.
trans-2,3-Dehydroacyl-[acyl-carrier protein] <=> Acyl-[acyl-carrier protein]. Acyl-[acyl-carrier protein] + NADP+ <=> trans-2,3-Dehydroacyl-[acyl-carrier protein] + NADPH + H+ (R01404, EC 1.3.1.-). Catalysed by fatty acid synthase, animal type: FASN; mitochondrial enoyl-[acyl-carrier protein] reductase / trans-2-enoyl-CoA reductase: MECR.
Hexadecanoyl-[acp] + Malonyl-[acyl-carrier protein] => 3-Oxostearoyl-[acp]. Hexadecanoyl-[acp] + Malonyl-[acyl-carrier protein] <=> 3-Oxostearoyl-[acp] + Acyl-carrier protein + CO2 (R07762, EC 2.3.1.179). Catalysed by 3-oxoacyl-[acyl-carrier-protein] synthase II: OXSM.
Octanoyl-[acp] => Octanoic acid. Octanoyl-[acp] + H2O <=> Acyl-carrier protein + Octanoic acid (R08157, EC 3.1.2.21). Catalysed by medium-chain acyl-[acyl-carrier-protein] hydrolase: OLAH (102930778).
Decanoyl-[acp] => Decanoic acid. Decanoyl-[acp] + H2O <=> Acyl-carrier protein + Decanoic acid (R08158, EC 3.1.2.21). Catalysed by medium-chain acyl-[acyl-carrier-protein] hydrolase: OLAH.
Dodecanoyl-[acyl-carrier protein] => Dodecanoic acid. Dodecanoyl-[acyl-carrier protein] + H2O <=> Acyl-carrier protein + Dodecanoic acid (R04014, EC 3.1.2.21). Catalysed by medium-chain acyl-[acyl-carrier-protein] hydrolase: OLAH.
Tetradecanoyl-[acp] => Tetradecanoic acid. Tetradecanoyl-[acp] + H2O <=> Acyl-carrier protein + Tetradecanoic acid (R08159, EC 3.1.2.14). Catalysed by fatty acid synthase, animal type: FASN.
Hexadecanoyl-[acp] => Hexadecanoic acid. Hexadecanoyl-[acp] + H2O <=> Acyl-carrier protein + Hexadecanoic acid (R01706, EC 2.3.1.85). Catalysed by fatty acid synthase, animal type: FASN.
Malonyl-CoA + Acetyl-CoA => Long-chain fatty acid. Acetyl-CoA + n Malonyl-CoA + 2n NADPH + 2n H+ <=> Long-chain fatty acid + n CO2 + 2n NADP+ + (n+1) CoA + n H2O (R05188, EC 2.3.1.85). Catalysed by fatty acid synthase, animal type: FASN.
Long-chain fatty acid => Long-chain acyl-CoA. ATP + Long-chain fatty acid + CoA <=> AMP + Diphosphate + Long-chain acyl-CoA (R00390, EC 6.2.1.3). Catalysed by long-chain-fatty-acid---CoA ligase: ACSL1, ACSL5, ACSL6, ACSL4, ACSL3; long-chain-fatty-acid---CoA ligase: ACSBG2, ACSBG1.
Malonate => Malonyl-CoA. ATP + Malonate + CoA <=> AMP + Diphosphate + Malonyl-CoA (R12300, EC 6.2.1.76, 6.2.1.-). Catalysed by malonyl-CoA/methylmalonyl-CoA synthetase: ACSF3 (102929679).
Long-chain acyl-[acyl-carrier protein] => Long-chain fatty acid. Long-chain acyl-[acyl-carrier protein] + H2O <=> Acyl-carrier protein + Long-chain fatty acid (R12329, EC 3.1.2.21). Catalysed by medium-chain acyl-[acyl-carrier-protein] hydrolase: OLAH.

Other genes on the map:
HSD17B8 (102929636): (3R)-3-hydroxyacyl-CoA dehydrogenase isoform X1 [K13370; EC 1.1.1.62, 1.1.1.239]

The pathway described above: Fatty acid biosynthesis - Chelonia mydas (green sea turtle)
KEGG pathway cmy00061
Class: Metabolism > Lipid metabolism

Modules complete in this genome:
beta-Oxidation, acyl-CoA synthesis (M00086)
Fatty acid biosynthesis, initiation (M00082)
Fatty acid biosynthesis, elongation (M00083)
Fatty acid biosynthesis in mitochondria, animals (M00873)
